Glycine cleavage in Schaalia meyeri W712

Genome GCF_001262055.1 (Actinomycetota); 1 of 5 orthologous groups present.

- Lpd, Dihydrolipoyl dehydrogenase (COG1249; EC 1.8.1.4): ADJ76_RS03385 (WP_050695768.1, 457 aa), ADJ76_RS04885 (WP_050695037.1, 466 aa), ADJ76_RS05910 (WP_050695200.1, 455 aa)
  N(6)-[(R)-dihydrolipoyl]-L-lysyl-[protein] + NAD(+) = N(6)-[(R)-lipoyl]-L-lysyl-[protein] + NADH + H(+)
Not found in this genome: GcvP1 (COG0403), GcvP2 (COG1003), GcvT (COG0404), GcvH (COG0509)
